A KEGG organism pathway
Organism: Hoyosella subflava (Prokaryotes > Bacteria > Actinomycetota > Hoyosella)
The steps and any description are KEGG's general ones. This genome's genes are matched to them by orthology.

## Reaction sequence 1
1. L-Glutamyl-tRNA(Glu) => (S)-4-Amino-5-oxopentanoate. L-Glutamyl-tRNA(Glu) + NADPH + H+ <=> (S)-4-Amino-5-oxopentanoate + tRNA(Glu) + NADP+ (R04109, EC 1.2.1.70). Catalysed by glutamyl-tRNA reductase: hemA (AS9A_0641).
2. (S)-4-Amino-5-oxopentanoate => 5-Aminolevulinate. 5-Aminolevulinate <=> (S)-4-Amino-5-oxopentanoate (R02272, EC 5.4.3.8). Catalysed by glutamate-1-semialdehyde 2,1-aminomutase: hemL (AS9A_0359).
3. 5-Aminolevulinate => Porphobilinogen. 2 5-Aminolevulinate <=> Porphobilinogen + 2 H2O (R00036, EC 4.2.1.24). Catalysed by porphobilinogen synthase: hemB (AS9A_0644).
4. Porphobilinogen => Hydroxymethylbilane. 4 Porphobilinogen + H2O <=> Hydroxymethylbilane + 4 Ammonia (R00084, EC 2.5.1.61). Catalysed by hydroxymethylbilane synthase: hemC (AS9A_0642).
5. Hydroxymethylbilane => Uroporphyrinogen III. Hydroxymethylbilane <=> Uroporphyrinogen III + H2O (R03165, EC 4.2.1.75). Catalysed by uroporphyrinogen-III synthase: AS9A_3756; uroporphyrinogen III methyltransferase / synthase: AS9A_0643.
6. Uroporphyrinogen III => Coproporphyrinogen III. Uroporphyrinogen III <=> Coproporphyrinogen III + 4 CO2 (R03197, EC 4.1.1.37). Catalysed by uroporphyrinogen decarboxylase: hemE (AS9A_1780).
7. Coproporphyrinogen III => Coproporphyrin III. Coproporphyrinogen III + 3 Oxygen <=> Coproporphyrin III + 3 Hydrogen peroxide (R04178, EC 1.3.3.15). Catalysed by protoporphyrinogen/coproporphyrinogen III oxidase: AS9A_1781.
8. Coproporphyrin III => Fe-coproporphyrin III. Fe-coproporphyrin III + 2 H+ <=> Coproporphyrin III + Fe2+ (R11329, EC 4.99.1.9). Catalysed by protoporphyrin/coproporphyrin ferrochelatase: hemH (AS9A_1923).
9. Fe-coproporphyrin III => Heme. Fe-coproporphyrin III + 2 Hydrogen peroxide <=> Heme + 2 CO2 + 4 H2O (R11522, EC 1.3.98.5). Catalysed by hydrogen peroxide-dependent heme synthase: AS9A_1782.

## Reaction sequence 2
1. L-Glutamyl-tRNA(Glu) => (S)-4-Amino-5-oxopentanoate. Reaction R04109 (hemA), as in step 1 of reaction sequence 1.
2. (S)-4-Amino-5-oxopentanoate => 5-Aminolevulinate. Reaction R02272 (hemL), as in step 2 of reaction sequence 1.
3. 5-Aminolevulinate => Porphobilinogen. Reaction R00036 (hemB), as in step 3 of reaction sequence 1.
4. Porphobilinogen => Hydroxymethylbilane. Reaction R00084 (hemC), as in step 4 of reaction sequence 1.
5. Hydroxymethylbilane => Uroporphyrinogen III. Reaction R03165 (AS9A_3756, AS9A_0643), as in step 5 of reaction sequence 1.
6. Uroporphyrinogen III => Precorrin 2. 2 S-Adenosyl-L-methionine + Uroporphyrinogen III <=> 2 S-Adenosyl-L-homocysteine + Precorrin 2 (R03194, EC 2.1.1.107). Catalysed by uroporphyrin-III C-methyltransferase / precorrin-2 dehydrogenase / sirohydrochlorin ferrochelatase: cysG (AS9A_1614); uroporphyrinogen III methyltransferase / synthase: AS9A_0643.
7. Precorrin 2 => Sirohydrochlorin. Precorrin 2 + NAD+ <=> Sirohydrochlorin + NADH + H+ (R03947, EC 1.3.1.76). Catalysed by uroporphyrin-III C-methyltransferase / precorrin-2 dehydrogenase / sirohydrochlorin ferrochelatase: cysG.
8. Sirohydrochlorin => Siroheme. Siroheme + 2 H+ <=> Fe2+ + Sirohydrochlorin (R02864, EC 4.99.1.4). Catalysed by uroporphyrin-III C-methyltransferase / precorrin-2 dehydrogenase / sirohydrochlorin ferrochelatase: cysG.

## Reaction sequence 3
1. Uroporphyrinogen III => Precorrin 2. Reaction R03194 (cysG, AS9A_0643), as in step 6 of reaction sequence 2.
2. Precorrin 2 => Precorrin 3A. S-Adenosyl-L-methionine + Precorrin 2 <=> S-Adenosyl-L-homocysteine + Precorrin 3A + H+ (R03948, EC 2.1.1.130). Catalysed by precorrin-2 C20-methyltransferase / precorrin-3B C17-methyltransferase: AS9A_2035.
3. Precorrin 3A => Precorrin 3B. Precorrin 3A + Oxygen + NADH + H+ <=> Precorrin 3B + NAD+ + H2O (R05217, EC 1.14.13.83). Catalysed by precorrin-3B synthase: AS9A_2041.
4. Precorrin 3B => Precorrin 4. S-Adenosyl-L-methionine + Precorrin 3B <=> S-Adenosyl-L-homocysteine + Precorrin 4 (R05180, EC 2.1.1.131). Catalysed by precorrin-2 C20-methyltransferase / precorrin-3B C17-methyltransferase: AS9A_2035.
5. Precorrin 4 => Precorrin 5. S-Adenosyl-L-methionine + Precorrin 4 <=> S-Adenosyl-L-homocysteine + Precorrin 5 (R05181, EC 2.1.1.133). Catalysed by precorrin-4/cobalt-precorrin-4 C11-methyltransferase: cobM (AS9A_2027).
6. Precorrin 5 => Precorrin 6X. Precorrin 6X + Acetate + S-Adenosyl-L-homocysteine <=> Precorrin 5 + S-Adenosyl-L-methionine + H2O (R05219, EC 2.1.1.152). Catalysed by precorrin-6A synthase: cobF (AS9A_3591).
7. Precorrin 6X => Precorrin 6Y. Precorrin 6Y + NADP+ <=> Precorrin 6X + NADPH + H+ (R05150, EC 1.3.1.54). Catalysed by precorrin-6A/cobalt-precorrin-6A reductase: cobK (AS9A_2028).
8. Precorrin 6Y => Precorrin 8X. 2 S-Adenosyl-L-methionine + Precorrin 6Y <=> 2 S-Adenosyl-L-homocysteine + Precorrin 8X + CO2 (R05149, EC 2.1.1.132). Catalysed by precorrin-6B C5,15-methyltransferase / cobalt-precorrin-6B C5,C15-methyltransferase: cobL (AS9A_2026).
9. Precorrin 8X <=> Hydrogenobyrinate (R05177, EC 5.4.99.61). Catalysed by precorrin-8X/cobalt-precorrin-8 methylmutase: AS9A_2036.
10. Hydrogenobyrinate => Hydrogenobyrinate a,c diamide. Hydrogenobyrinate + 2 L-Glutamine + 2 ATP + 2 H2O <=> Hydrogenobyrinate a,c diamide + 2 Orthophosphate + 2 L-Glutamate + 2 ADP (R05224, EC 6.3.5.9). Catalysed by cobyrinic acid a,c-diamide synthase: cobB (AS9A_1611).
11. Hydrogenobyrinate a,c diamide => Cob(II)yrinate a,c diamide. Hydrogenobyrinate a,c diamide + Cobalt ion + ATP + H2O <=> Cob(II)yrinate a,c diamide + Orthophosphate + ADP + H+ (R05227, EC 6.6.1.2). Catalysed by cobaltochelatase CobN: cobN (AS9A_2046).

## Reaction sequence 4 (genes listed for only part of it)
1. L-Glutamate => L-Glutamyl-tRNA(Glu). tRNA(Glu) + L-Glutamate + ATP <=> L-Glutamyl-tRNA(Glu) + Diphosphate + AMP (R05578, EC 6.1.1.17). Catalysed by glutamyl-tRNA synthetase: gluQ (AS9A_0211), gltX (AS9A_3188).
2. L-Glutamyl-tRNA(Glu) => (S)-4-Amino-5-oxopentanoate. Reaction R04109 (hemA), as in step 1 of reaction sequence 1.
3. (S)-4-Amino-5-oxopentanoate => 5-Aminolevulinate. Reaction R02272 (hemL), as in step 2 of reaction sequence 1.
4. 5-Aminolevulinate => Porphobilinogen. Reaction R00036 (hemB), as in step 3 of reaction sequence 1.
5. Porphobilinogen => Hydroxymethylbilane. Reaction R00084 (hemC), as in step 4 of reaction sequence 1.
6. Hydroxymethylbilane => Uroporphyrinogen III. Reaction R03165 (AS9A_3756, AS9A_0643), as in step 5 of reaction sequence 1.
7. Uroporphyrinogen III => Coproporphyrinogen III. Reaction R03197 (hemE), as in step 6 of reaction sequence 1.
8. Coproporphyrinogen III => Protoporphyrinogen IX. Reaction R03220 or R06895. No gene is listed for this step.
9. Protoporphyrinogen IX => Protoporphyrin. Protoporphyrinogen IX + 3 Oxygen <=> Protoporphyrin + 3 Hydrogen peroxide (R03222, EC 1.3.3.4). Catalysed by protoporphyrinogen/coproporphyrinogen III oxidase: AS9A_1781.
10. Protoporphyrin => Heme. Protoporphyrin + Fe2+ <=> Heme + 2 H+ (R00310, EC 4.98.1.1). Catalysed by protoporphyrin/coproporphyrin ferrochelatase: hemH.

## Reaction sequence 5 (genes listed for only part of it)
1. Cob(II)yrinate a,c diamide => Adenosyl cobyrinate a,c diamide. 2 ATP + 2 Cob(II)yrinate a,c diamide + [Reduced NADPH---hemoprotein reductase] <=> 2 Triphosphate + 2 Adenosyl cobyrinate a,c diamide + [Oxidized NADPH---hemoprotein reductase] (R12184, EC 2.5.1.17). Catalysed by cob(I)alamin adenosyltransferase: AS9A_3248; cob(I)alamin adenosyltransferase: cobO (AS9A_1610).
2. Adenosyl cobyrinate a,c diamide => Adenosyl cobyrinate hexaamide. Adenosyl cobyrinate a,c diamide + 4 L-Glutamine + 4 ATP + 4 H2O <=> Adenosyl cobyrinate hexaamide + 4 L-Glutamate + 4 Orthophosphate + 4 ADP (R05225, EC 6.3.5.10). Catalysed by adenosylcobyric acid synthase: cobQ (AS9A_1595).
3. Adenosyl cobyrinate hexaamide => Adenosyl cobinamide. Reaction R07302. No gene is listed for this step.
4. Adenosyl cobinamide => Adenosyl cobinamide phosphate. Adenosyl cobinamide + ATP <=> Adenosyl cobinamide phosphate + ADP (R05221, EC 2.7.1.156). Catalysed by adenosylcobinamide kinase / adenosylcobinamide-phosphate guanylyltransferase: AS9A_1269. Alternatively: Adenosyl cobinamide + GTP <=> Adenosyl cobinamide phosphate + GDP (R06558, EC 2.7.1.156). Catalysed by adenosylcobinamide kinase / adenosylcobinamide-phosphate guanylyltransferase: AS9A_1269.
5. Adenosyl cobinamide phosphate => Adenosine-GDP-cobinamide. Adenosyl cobinamide phosphate + GTP <=> Adenosine-GDP-cobinamide + Diphosphate (R05222, EC 2.7.7.62). Catalysed by adenosylcobinamide kinase / adenosylcobinamide-phosphate guanylyltransferase: AS9A_1269.
6. New starting compound: Dimethylbenzimidazole => N1-(5-Phospho-alpha-D-ribosyl)-5,6-dimethylbenzimidazole. Nicotinate D-ribonucleotide + Dimethylbenzimidazole <=> Nicotinate + N1-(5-Phospho-alpha-D-ribosyl)-5,6-dimethylbenzimidazole + H+ (R04148, EC 2.4.2.21). Catalysed by nicotinate-nucleotide--dimethylbenzimidazole phosphoribosyltransferase: cobT (AS9A_1268).
7. N1-(5-Phospho-alpha-D-ribosyl)-5,6-dimethylbenzimidazole => alpha-Ribazole. N1-(5-Phospho-alpha-D-ribosyl)-5,6-dimethylbenzimidazole + H2O <=> alpha-Ribazole + Orthophosphate (R04594, EC 3.1.3.73). Catalysed by ribonuclease H / adenosylcobalamin/alpha-ribazole phosphatase: AS9A_1244.
8. Adenosine-GDP-cobinamide + alpha-Ribazole => Cobamide coenzyme. Cobamide coenzyme + GMP <=> Adenosine-GDP-cobinamide + alpha-Ribazole (R05223, EC 2.7.8.26). Catalysed by adenosylcobinamide-GDP ribazoletransferase: cobS (AS9A_1267).

## Further reactions
  Cobalt-sirohydrochlorin => Cobalt-factor III. Cobalt-sirohydrochlorin + S-Adenosyl-L-methionine <=> Cobalt-factor III + S-Adenosyl-L-homocysteine (R05808, EC 2.1.1.151). Catalysed by precorrin-2 C20-methyltransferase / precorrin-3B C17-methyltransferase: AS9A_2035.
  Cobalt-precorrin 4 => Cobalt-precorrin 5A. Cobalt-precorrin 4 + S-Adenosyl-L-methionine <=> Cobalt-precorrin 5A + S-Adenosyl-L-homocysteine (R05810, EC 2.1.1.271). Catalysed by precorrin-4/cobalt-precorrin-4 C11-methyltransferase: cobM.
  Cobalt-precorrin 5A => Cobalt-precorrin 5B. Cobalt-precorrin 5A + H2O <=> Cobalt-precorrin 5B + Acetaldehyde (R07772, EC 3.7.1.12). Catalysed by cobalt-precorrin 5A hydrolase: AS9A_1612.
  Cobalt-precorrin 6 => Cobalt-dihydro-precorrin 6. Cobalt-precorrin 6 + NADH + H+ <=> Cobalt-dihydro-precorrin 6 + NAD+ (R05812, EC 1.3.1.106). Catalysed by precorrin-6A/cobalt-precorrin-6A reductase: cobK.
  Cobalt-dihydro-precorrin 6 => Cobalt-precorrin 7. Cobalt-dihydro-precorrin 6 + S-Adenosyl-L-methionine <=> Cobalt-precorrin 7 + S-Adenosyl-L-homocysteine + CO2 (R07774, EC 2.1.1.196). Catalysed by precorrin-6B C5,15-methyltransferase / cobalt-precorrin-6B C5,C15-methyltransferase: cobL.
  Cobalt-precorrin 7 => Cobalt-precorrin 8. Cobalt-precorrin 7 + S-Adenosyl-L-methionine <=> Cobalt-precorrin 8 + S-Adenosyl-L-homocysteine (R07775, EC 2.1.1.289). Catalysed by precorrin-6B C5,15-methyltransferase / cobalt-precorrin-6B C5,C15-methyltransferase: cobL.
  Cobalt-precorrin 8 <=> Cobyrinate (R05814, EC 5.4.99.60). Catalysed by precorrin-8X/cobalt-precorrin-8 methylmutase: AS9A_2036.
  Cobyrinate => Cob(II)yrinate a,c diamide. Cobyrinate + 2 L-Glutamine + 2 ATP + 2 H2O <=> Cob(II)yrinate a,c diamide + 2 L-Glutamate + 2 ADP + 2 Orthophosphate (R05815, EC 6.3.5.11). Catalysed by cobyrinic acid a,c-diamide synthase: cobB.
  Cob(I)yrinate a,c diamide => Adenosyl cobyrinate a,c diamide. Cob(I)yrinate a,c diamide + ATP <=> Adenosyl cobyrinate a,c diamide + Triphosphate (R05220, EC 2.5.1.17). Catalysed by cob(I)alamin adenosyltransferase: AS9A_3248; cob(I)alamin adenosyltransferase: cobO.
  Uroporphyrinogen I => Coproporphyrinogen I. Uroporphyrinogen I <=> Coproporphyrinogen I + 4 CO2 (R04972, EC 4.1.1.37). Catalysed by uroporphyrinogen decarboxylase: hemE.
  Protoporphyrin => Magnesium protoporphyrin. ATP + Protoporphyrin + Magnesium cation + H2O <=> ADP + Orthophosphate + Magnesium protoporphyrin + 2 H+ (R03877, EC 6.6.1.1). Catalysed by magnesium chelatase subunit D: chlD (AS9A_0145), AS9A_1609; magnesium chelatase subunit I: chlI (AS9A_0146).
  Fe2+ => Fe3+. Oxygen + 4 Fe2+ + 4 H+ <=> 4 Fe3+ + 2 H2O (R00078, EC 1.16.3.1). Catalysed by bacterioferritin: AS9A_0298; bacterioferritin B: AS9A_0078.
  Biliverdin => Bilirubin. Bilirubin + Oxidised coenzyme F420-(gamma-Glu)n <=> Biliverdin + Reduced coenzyme F420-(gamma-Glu)n (R12481, EC 1.3.98.-). Catalysed by F420H(2)-dependent biliverdin reductase: AS9A_2024.
  Heme => Heme O. Heme + H2O + trans,trans-Farnesyl diphosphate <=> Heme O + Diphosphate (R07411, EC 2.5.1.141). Catalysed by heme o synthase: cyoE (AS9A_1896).
  Heme O => Heme A. Heme O + H2O + 2 Acceptor <=> Heme A + 2 Reduced acceptor (R07412, EC 1.17.99.9). Catalysed by heme a synthase: AS9A_1898.
  Heme => Biliverdin + Fe2+. Heme + 6 Reduced ferredoxin + 3 Oxygen + 6 H+ <=> Biliverdin + Fe2+ + CO + 6 Oxidized ferredoxin + 3 H2O (R11579, EC 1.14.15.20). Catalysed by heme oxygenase (biliverdin-producing, ferredoxin): hmuO (AS9A_1954).
  Cob(I)alamin => Cobamide coenzyme. ATP + Cob(I)alamin <=> Triphosphate + Cobamide coenzyme (R01492, EC 2.5.1.17). Catalysed by cob(I)alamin adenosyltransferase: AS9A_3248; cob(I)alamin adenosyltransferase: cobO.
  Cobinamide => Adenosyl cobinamide. ATP + Cobinamide <=> Triphosphate + Adenosyl cobinamide (R07268, EC 2.5.1.17). Catalysed by cob(I)alamin adenosyltransferase: AS9A_3248; cob(I)alamin adenosyltransferase: cobO.

## Compounds on the reference map, across all species
L-Glutamate; Heme; Glycine; L-Threonine; Cobamide coenzyme; 5-Aminolevulinate; Bilirubin; Biliverdin; Cytochrome c; Cob(II)alamin; Siroheme; Cob(I)alamin; Porphobilinogen; Aquacob(III)alamin; Hydroxymethylbilane; Uroporphyrinogen III; Protoporphyrinogen IX; Hemoglobin; Chlorophyllide; Protoporphyrin; Precorrin 2; Uroporphyrin III; 4,5-Dioxopentanoate; Cyanocobalamin; Protochlorophyllide; L-Glutamyl-tRNA(Glu); Transferrin[Fe(II)]2; Dimethylbenzimidazole; Transferrin[Fe(III)]2; (R)-1-Aminopropan-2-ol; Coproporphyrinogen III; Aminoimidazole ribotide; Magnesium protoporphyrin; (S)-4-Amino-5-oxopentanoate; D-1-Aminopropan-2-ol O-phosphate; Magnesium protoporphyrin monomethyl ester; N1-(5-Phospho-alpha-D-ribosyl)-5,6-dimethylbenzimidazole; Chlorophyll a; Chlorophyll b; Uroporphyrinogen I; Uroporphyrin I; Coproporphyrinogen I; Coproporphyrin I; Coproporphyrin III; Precorrin 3A; Cobyrinate; Cobinamide; alpha-Ribazole; Coenzyme F430; Sirohydrochlorin; Apoferritin; Apotransferrin; Oxyhemoglobin; Myoglobin; Cytochrome a; Catalase; Peroxidase; (3Z)-Phycocyanobilin; Bilirubin beta-diglucuronide; L-Urobilinogen; I-Urobilinogen; D-Urobilinogen; L-Urobilin; Urobilin; D-Urobilin; Pheophytin a; Bacteriopheophytin; (3Z)-Phycoerythrobilin; (3Z)-Phytochromobilin; Precorrin 6Y; Precorrin 6X; Hydrogenobyrinate; Precorrin 3B; Precorrin 4; Precorrin 8X; Precorrin 5; Hydrogenobyrinate a,c diamide; Cob(II)yrinate a,c diamide; Cob(I)yrinate a,c diamide; Adenosyl cobyrinate a,c diamide; Adenosyl cobyrinate hexaamide; Adenosyl cobinamide; Adenosyl cobinamide phosphate; Adenosine-GDP-cobinamide; Bacteriochlorophyll a; Bacteriochlorophyll b; Cobalt-sirohydrochlorin; Cobalt-precorrin 4; Cobalt-precorrin 6; Cobalt-dihydro-precorrin 6; Cobalt-precorrin 8; 15,16-Dihydrobiliverdin; 13(1)-Hydroxy-magnesium-protoporphyrin IX 13-monomethyl ester; 13(1)-Oxo-magnesium-protoporphyrin IX 13-monomethyl ester; Divinylprotochlorophyllide; Divinyl chlorophyllide a; Divinylchlorophyll a; Zn-Bacteriochlorophyll a; L-Threonine O-3-phosphate; Fe2+; Fe3+; Heme A; Heme O; Cobalt-precorrin 5A; Cobalt-precorrin 5B; Cobalt-precorrin 7; 7(1)-Hydroxychlorophyllide a; Chlorophyllide b; Cobalt-factor III; Pheophorbide a; Red chlorophyll catabolite; Pyropheophorbide a; Primary fluorescent chlorophyll catabolite; 7(1)-Hydroxychlorophyll a; 3-Vinylbacteriochlorophyllide a; 3-Hydroxyethylbacteriochlorophyllide a; 3-Hydroxyethylchlorophyllide a; Bacteriochlorophyllide a; Bacteriochlorophyllide b; 8-Ethyl-12-methyl-3-vinylbacteriochlorophyllide d; Bacteriochlorophyllide d; Bacteriochlorophyllide c; Bacteriochlorophyll d; Bacteriochlorophyll c; Ferritin; 5-Oxo-delta-bilirubin; Geranylgeranyl bacteriochlorophyllide a; Fe-coproporphyrin III; 8,12-Diethyl-3-vinylbacteriochlorophyllide d; 12-Ethyl-8-propyl-3-vinylbacteriochlorophyllide d; 12-Ethyl-8-isobutyl-3-vinylbacteriochlorophyllide d; 8-Ethyl-12-methylbacteriochlorophyllide d; 8,12-Diethylbacteriochlorophyllide d; 12-Ethyl-8-propylbacteriochlorophyllide d; 12-Ethyl-8-isobutylbacteriochlorophyllide d; Geranylgeranyl bacteriochlorophyllide b; Nickel-sirohydrochlorin; Nickel-sirohydrochlorin a,c-diamide; 15,17(3)-Seco-F430-17(3)-acid; Bacteriochlorophyllide e; Biliverdin-IX-delta; Biliverdin-IX-beta; 5-Hydroxybenzimidazole; 12,18-Didecarboxysiroheme; Dihydro-heme d1; Heme d1; 5-Methoxybenzimidazole; 5-Methoxy-6-methylbenzimidazole

The pathway described above: Porphyrin metabolism - Hoyosella subflava
KEGG pathway asd00860
Class: Metabolism > Metabolism of cofactors and vitamins

Porphyrins are a group of chemical compounds with the backbone ring structure consisting of four linked pyrrole units. Metal complexes of porphyrins, as well as those of corrinoids with the one-carbon shorter ring structure, play important biological roles. They include iron-containing heme, magnesium-containing chlorophyll, nickel-containing coenzyme F430 and cobalt-containing cobamide (such as vitamin B12 coenzyme) as shown in this map.

## Modules complete in this genome
  Siroheme biosynthesis, glutamyl-tRNA => siroheme (M00846)
  Heme biosynthesis, bacteria, glutamyl-tRNA => coproporphyrin III => heme (M00926)

## Related pathways
  Purine metabolism; Alanine, aspartate and glutamate metabolism; Glycine, serine and threonine metabolism; Riboflavin metabolism
